Oxidative phosphorylation - Moorella thermoacetica ATCC 39073
KEGG pathway mta00190
Organism: Moorella thermoacetica ATCC 39073 (Prokaryotes > Bacteria > Clostridia > Neomoorella)
Genes are placed on KEGG's reference pathway by orthology. The organism may not use every step.
Class: Metabolism > Energy metabolism

## Reactions
* Ubiquinone + NADH + H+ => Ubiquinol + NAD+. Ubiquinone + NADH + H+ + 4 H+ <=> Ubiquinol + NAD+ + 4 H+ (R11945, EC 7.1.1.2). Catalysed by NADH-quinone oxidoreductase subunit A: Moth_0977; NADH-quinone oxidoreductase subunit B: Moth_0978; NADH-quinone oxidoreductase subunit C: Moth_0979.

## Compounds on the reference map, across all species
H2O; ATP; NAD+; NADH; Oxygen; ADP; Orthophosphate; Diphosphate; Succinate; H+; Fumarate; Triphosphate

## Modules complete in this genome
* F-type ATPase, prokaryotes and chloroplasts (M00157)
